Monobactam biosynthesis - Aromatoleum bremense
KEGG pathway abre00261
Organism: Aromatoleum bremense (Prokaryotes > Bacteria > Betaproteobacteria > Aromatoleum)
Derived from the reference map by orthology, which does not show that the pathway is active here.
Class: Metabolism > Biosynthesis of other secondary metabolites

Reactions
- L-Aspartate => 4-Phospho-L-aspartate. ATP + L-Aspartate <=> ADP + 4-Phospho-L-aspartate (R00480, EC 2.7.2.4). Catalysed by aspartate kinase: lysC (pbN1_30990).
- Sulfate => Adenylyl sulfate. ATP + Sulfate <=> Diphosphate + Adenylyl sulfate (R00529, EC 2.7.7.4). Catalysed by bifunctional enzyme CysN/CysC: cysN2 (pbN1_28330); sulfate adenylyltransferase subunit 1: cysN1 (pbN1_15320); sulfate adenylyltransferase subunit 2: cysD1 (pbN1_15310), cysD2 (pbN1_28310).
- Pyruvate + L-Aspartate 4-semialdehyde => (2S,4S)-4-Hydroxy-2,3,4,5-tetrahydrodipicolinate. L-Aspartate 4-semialdehyde + Pyruvate <=> (2S,4S)-4-Hydroxy-2,3,4,5-tetrahydrodipicolinate + H2O (R10147, EC 4.3.3.7). Catalysed by 4-hydroxy-tetrahydrodipicolinate synthase: dapA (pbN1_30540).
- (2S,4S)-4-Hydroxy-2,3,4,5-tetrahydrodipicolinate => 2,3,4,5-Tetrahydrodipicolinate. 2,3,4,5-Tetrahydrodipicolinate + NAD+ + H2O <=> (2S,4S)-4-Hydroxy-2,3,4,5-tetrahydrodipicolinate + NADH + H+ (R04198, EC 1.17.1.8). Catalysed by 4-hydroxy-tetrahydrodipicolinate reductase: dapB (pbN1_06910).
- (2S,4S)-4-Hydroxy-2,3,4,5-tetrahydrodipicolinate => 2,3,4,5-Tetrahydrodipicolinate. 2,3,4,5-Tetrahydrodipicolinate + NADP+ + H2O <=> (2S,4S)-4-Hydroxy-2,3,4,5-tetrahydrodipicolinate + NADPH + H+ (R04199, EC 1.17.1.8). Catalysed by 4-hydroxy-tetrahydrodipicolinate reductase: dapB.

Other genes on the map
- asd (pbN1_07190): Aspartate-semialdehyde dehydrogenase [K00133; EC 1.2.1.11]
